UDP-N-acetyl-alpha-D-glucosamine biosynthesis in Caldichromatium japonicum

Class: Nucleotide-sugar biosynthesis. Proteins placed by automatic annotation (unreviewed entries).

Sub-pathway: UDP-N-acetyl-alpha-D-glucosamine from N-acetyl-alpha-D-glucosamine 1-phosphate
Step 1 of 1: UDP-N-acetylglucosamine diphosphorylase (EC 2.7.7.23); glucosamine-1-phosphate N-acetyltransferase (EC 2.3.1.157). Genes: glmU (GWK36_13710, A0A6G7VFN7)
  N-acetyl-alpha-D-glucosamine 1-phosphate + UTP + H(+) = UDP-N-acetyl-alpha-D-glucosamine + diphosphate [RHEA:13509]
  alpha-D-glucosamine 1-phosphate + acetyl-CoA = N-acetyl-alpha-D-glucosamine 1-phosphate + CoA + H(+) [RHEA:13725]
